IMP biosynthesis via de novo pathway in Bordetella genomosp. 12

Class: Purine metabolism. Proteins placed by automatic annotation (unreviewed entries).

Sub-pathway: IMP from 5-formamido-1-(5-phospho-D-ribosyl)imidazole-4-carboxamide
Step 1 of 1: IMP cyclohydrolase (EC 3.5.4.10); phosphoribosylaminoimidazolecarboxamide formyltransferase (EC 2.1.2.3). Genes: purH (CAL22_16945, A0A261VBH0)
  IMP + H2O = 5-formamido-1-(5-phospho-D-ribosyl)imidazole-4-carboxamide [RHEA:18445]
  (6R)-10-formyltetrahydrofolate + 5-amino-1-(5-phospho-beta-D-ribosyl)imidazole-4-carboxamide = 5-formamido-1-(5-phospho-D-ribosyl)imidazole-4-carboxamide + (6S)-5,6,7,8-tetrahydrofolate [RHEA:22192]

Sub-pathway: N(1)-(5-phospho-D-ribosyl)glycinamide from 5-phospho-alpha-D-ribose 1-diphosphate
Step 1 of 2: amidophosphoribosyltransferase (EC 2.4.2.14). Genes: purF (CAL22_09660, A0A261VKV6)
  5-phospho-beta-D-ribosylamine + L-glutamate + diphosphate = 5-phospho-alpha-D-ribose 1-diphosphate + L-glutamine + H2O [RHEA:14905]
Step 2 of 2: phosphoribosylamine--glycine ligase (EC 6.3.4.13). Genes: purD (CAL22_07645, A0A261VJU2)
  5-phospho-beta-D-ribosylamine + glycine + ATP = N(1)-(5-phospho-beta-D-ribosyl)glycinamide + ADP + phosphate + H(+) [RHEA:17453]

Sub-pathway: N(2)-formyl-N(1)-(5-phospho-D-ribosyl)glycinamide from N(1)-(5-phospho-D-ribosyl)glycinamide (10-formyl THF route)
Step 1 of 1: phosphoribosylglycinamide formyltransferase 1 (EC 2.1.2.2). Genes: purN (CAL22_12460, A0A261VDR6)
  N(1)-(5-phospho-beta-D-ribosyl)glycinamide + (6R)-10-formyltetrahydrofolate = N(2)-formyl-N(1)-(5-phospho-beta-D-ribosyl)glycinamide + (6S)-5,6,7,8-tetrahydrofolate + H(+) [RHEA:15053]

Sub-pathway: N(2)-formyl-N(1)-(5-phospho-D-ribosyl)glycinamide from N(1)-(5-phospho-D-ribosyl)glycinamide (formate route)
Step 1 of 1: phosphoribosylglycinamide formyltransferase 2 (EC 6.3.1.21). Genes: purT (CAL22_02100, A0A261VWW6)
  N(1)-(5-phospho-beta-D-ribosyl)glycinamide + formate + ATP = N(2)-formyl-N(1)-(5-phospho-beta-D-ribosyl)glycinamide + ADP + phosphate + H(+) [RHEA:24829]

Sub-pathway: 5-amino-1-(5-phospho-D-ribosyl)imidazole from N(2)-formyl-N(1)-(5-phospho-D-ribosyl)glycinamide
Step 1 of 2: phosphoribosylformylglycinamidine synthase (EC 6.3.5.3). Genes: purL (CAL22_12065, A0A261VP40)
  N(2)-formyl-N(1)-(5-phospho-beta-D-ribosyl)glycinamide + L-glutamine + ATP + H2O = 2-formamido-N(1)-(5-O-phospho-beta-D-ribosyl)acetamidine + L-glutamate + ADP + phosphate + H(+) [RHEA:17129]
Step 2 of 2: phosphoribosylformylglycinamidine cyclo-ligase (EC 6.3.3.1). Genes: purM (CAL22_04400, A0A261VVC7)
  2-formamido-N(1)-(5-O-phospho-beta-D-ribosyl)acetamidine + ATP = 5-amino-1-(5-phospho-beta-D-ribosyl)imidazole + ADP + phosphate + H(+) [RHEA:23032]

Sub-pathway: 5-amino-1-(5-phospho-D-ribosyl)imidazole-4-carboxylate from 5-amino-1-(5-phospho-D-ribosyl)imidazole (N5-CAIR route)
Step 1 of 2: 5-(carboxyamino)imidazole ribonucleotide synthase (EC 6.3.4.18). Genes: purK (CAL22_14240, A0A261VAQ5)
  5-amino-1-(5-phospho-beta-D-ribosyl)imidazole + hydrogencarbonate + ATP = 5-carboxyamino-1-(5-phospho-D-ribosyl)imidazole + ADP + phosphate + 2 H(+) [RHEA:19317]
Step 2 of 2: 5-(carboxyamino)imidazole ribonucleotide mutase (EC 5.4.99.18). Genes: purE (CAL22_14245, A0A261VA57)
  5-carboxyamino-1-(5-phospho-D-ribosyl)imidazole + H(+) = 5-amino-1-(5-phospho-D-ribosyl)imidazole-4-carboxylate [RHEA:13193]

Sub-pathway: 5-amino-1-(5-phospho-D-ribosyl)imidazole-4-carboxamide from 5-amino-1-(5-phospho-D-ribosyl)imidazole-4-carboxylate
Step 1 of 2: phosphoribosylaminoimidazolesuccinocarboxamide synthase (EC 6.3.2.6). Genes: purC (CAL22_14250, A0A261VB62)
  5-amino-1-(5-phospho-D-ribosyl)imidazole-4-carboxylate + L-aspartate + ATP = (2S)-2-[5-amino-1-(5-phospho-beta-D-ribosyl)imidazole-4-carboxamido]succinate + ADP + phosphate + 2 H(+) [RHEA:22628]
Step 2 of 2: adenylosuccinate lyase (EC 4.3.2.2). Genes: CAL22_07995 (A0A261VJV0)
  N(6)-(1,2-dicarboxyethyl)-AMP = fumarate + AMP [RHEA:16853]
  (2S)-2-[5-amino-1-(5-phospho-beta-D-ribosyl)imidazole-4-carboxamido]succinate = 5-amino-1-(5-phospho-beta-D-ribosyl)imidazole-4-carboxamide + fumarate [RHEA:23920]

Sub-pathway: formate from 10-formyl-5,6,7,8-tetrahydrofolate
Step 1 of 1: formyltetrahydrofolate deformylase (EC 3.5.1.10). Genes: purU (CAL22_04455, A0A261VVD7)
  (6R)-10-formyltetrahydrofolate + H2O = (6S)-5,6,7,8-tetrahydrofolate + formate + H(+) [RHEA:19833]
